XMP biosynthesis via de novo pathway in Planotetraspora thailandica

Class: Purine metabolism. Proteins placed by automatic annotation (unreviewed entries).

Sub-pathway: XMP from IMP
Step 1 of 1: IMP dehydrogenase (EC 1.1.1.205). Genes: guaB (Pth03_14990, A0A8J3UYQ8)
  IMP + NAD(+) + H2O = XMP + NADH + H(+) [RHEA:11708]
